Organism: Nocardia cyriacigeorgica GUH-2. Proteins placed by automatic annotation (unreviewed entries).

Sub-pathway: D-glyceraldehyde 3-phosphate and glycerone phosphate from D-glucose
Step 2 of 4: glucose-6-phosphate isomerase (EC 5.3.1.9). Genes: pgi (NOCYR_4768, H6R1E2)
  alpha-D-glucose 6-phosphate = beta-D-fructose 6-phosphate [RHEA:11816]
Step 3 of 4: 6-phosphofructokinase (EC 2.7.1.11). Genes: pfkA (NOCYR_3974, H6R716)
  beta-D-fructose 6-phosphate + ATP = beta-D-fructose 1,6-bisphosphate + ADP + H(+) [RHEA:16109]
Step 4 of 4: fructose-bisphosphate aldolase (EC 4.1.2.13). Genes: fbaA (NOCYR_5230, H6R690)
  beta-D-fructose 1,6-bisphosphate = D-glyceraldehyde 3-phosphate + dihydroxyacetone phosphate [RHEA:14729]

Sub-pathway: D-glyceraldehyde 3-phosphate from glycerone phosphate
Step 1 of 1: triose-phosphate isomerase (EC 5.3.1.1). Genes: tpiA (NOCYR_3475, H6R159)
  D-glyceraldehyde 3-phosphate = dihydroxyacetone phosphate [RHEA:18585]

Sub-pathway: pyruvate from D-glyceraldehyde 3-phosphate
Step 2 of 5: phosphoglycerate kinase (EC 2.7.2.3). Genes: pgk (NOCYR_3476, H6R160)
  (2R)-3-phosphoglycerate + ATP = (2R)-3-phospho-glyceroyl phosphate + ADP [RHEA:14801]
Step 3 of 5: phosphoglycerate mutase (2,3-diphosphoglycerate-dependent) (EC 5.4.2.11); phosphoglycerate mutase (2,3-diphosphoglycerate-independent) (EC 5.4.2.12). Genes: gpmA (NOCYR_4993, H6R3E6)
  (2R)-2-phosphoglycerate = (2R)-3-phosphoglycerate [RHEA:15901]
Step 4 of 5: phosphopyruvate hydratase (EC 4.2.1.11). Genes: eno (NOCYR_4648, H6QZP1)
  (2R)-2-phosphoglycerate = phosphoenolpyruvate + H2O [RHEA:10164]
Step 5 of 5: pyruvate kinase (EC 2.7.1.40). Genes: pykA (NOCYR_2025, H6QZ56)
  pyruvate + ATP = phosphoenolpyruvate + ADP + H(+) [RHEA:18157]

Pathway: glycolysis (carbohydrate degradation) in Nocardia cyriacigeorgica GUH-2.
